UDP-4-deoxy-4-formamido-beta-L-arabinose biosynthesis in Providencia stuartii

Class: Nucleotide-sugar biosynthesis. Proteins placed by automatic annotation (unreviewed entries).

Sub-pathway: UDP-4-deoxy-4-formamido-beta-L-arabinose from UDP-alpha-D-glucuronate
Step 1 of 3: UDP-glucuronic acid oxidase (UDP-4-keto-hexauronic acid decarboxylating) (EC 1.1.1.305); UDP-4-amino-4-deoxy-L-arabinose formyltransferase (EC 2.1.2.13). Genes: arnA (A3Q29_13715, A0A1S1HVM9)
  UDP-alpha-D-glucuronate + NAD(+) = UDP-beta-L-threo-pentopyranos-4-ulose + CO2 + NADH [RHEA:24702]
  UDP-4-amino-4-deoxy-beta-L-arabinose + (6R)-10-formyltetrahydrofolate = UDP-4-deoxy-4-formamido-beta-L-arabinose + (6S)-5,6,7,8-tetrahydrofolate + H(+) [RHEA:24706]
Step 2 of 3: UDP-4-amino-4-deoxy-L-arabinose aminotransferase (EC 2.6.1.87). Genes: arnB (A3Q29_13725, A0A1S1HSY8)
  UDP-4-amino-4-deoxy-beta-L-arabinose + 2-oxoglutarate = UDP-beta-L-threo-pentopyranos-4-ulose + L-glutamate [RHEA:24710]
